# Cell division > meiotic recombination > meiotic initiation > chromosome axis protein (ASY3)

Organism: Marchantia polymorpha
Source: MapMan bin assignment (MapMan store resource 538)

Genes assigned to this bin (1):
- mapoly0021s0152

Identifier: 13.3.1.5
Parent bin: Cell division > meiotic recombination > meiotic initiation
